# Cell cycle organisation > organellar DNA replication > DNA recombination

Organism: Lupinus albus
Source: MapMan bin assignment (PLAZA 5.0)

Cell cycle organisation > organellar DNA replication > DNA recombination > recombination mediator (Whirly) (4):
Lalb_Chr05g0230261, Lalb_Chr04g0261981, Lalb_Chr04g0256301, Lalb_Chr17g0340411

Cell cycle organisation > organellar DNA replication > DNA recombination > recombination mediator (RAD52) (2):
Lalb_Chr01g0000171, Lalb_Chr02g0144701

Cell cycle organisation > organellar DNA replication > DNA recombination > Holliday junction resolvase (MOC1) (1):
Lalb_Chr15g0078501

Identifier: 13.5.7
Parent bin: Cell cycle organisation > organellar DNA replication
Child terms with annotated genes: Cell cycle organisation > organellar DNA replication > DNA recombination > recombination mediator (Whirly) (4); Cell cycle organisation > organellar DNA replication > DNA recombination > recombination mediator (RAD52) (2); Cell cycle organisation > organellar DNA replication > DNA recombination > Holliday junction resolvase (MOC1) (1)
